A KEGG organism pathway
Organism: Stutzerimonas kunmingensis (Prokaryotes > Bacteria > other Gammaproteobacteria > Stutzerimonas)
The steps and any description are KEGG's general ones. This genome's genes are matched to them by orthology.

Reaction sequence 1:
1) Acetyl-[acyl-carrier protein] + Malonyl-[acyl-carrier protein] => Acetoacetyl-[acp]. Acetyl-[acyl-carrier protein] + Malonyl-[acyl-carrier protein] <=> Acetoacetyl-[acp] + CO2 + Acyl-carrier protein (R04355, EC 2.3.1.179, 2.3.1.41). Catalysed by 3-oxoacyl-[acyl-carrier-protein] synthase I: fabB (LW136_10635), LW136_19380; 3-oxoacyl-[acyl-carrier-protein] synthase II: fabF (LW136_14725), LW136_19395.
2) Acetoacetyl-[acp] <=> (3R)-3-Hydroxybutanoyl-[acyl-carrier protein]. (3R)-3-Hydroxybutanoyl-[acyl-carrier protein] + NADP+ <=> Acetoacetyl-[acp] + NADPH + H+ (R04533, EC 1.1.1.100). Catalysed by 3-oxoacyl-[acyl-carrier protein] reductase: LW136_05485, fabG (LW136_14735), fabG (LW136_19390).
3) (3R)-3-Hydroxybutanoyl-[acyl-carrier protein] <=> But-2-enoyl-[acyl-carrier protein]. (3R)-3-Hydroxybutanoyl-[acyl-carrier protein] <=> But-2-enoyl-[acyl-carrier protein] + H2O (R04428, EC 4.2.1.59). Catalysed by 3-hydroxyacyl-[acyl-carrier protein] dehydratase / trans-2-decenoyl-[acyl-carrier protein] isomerase: fabA (LW136_10640); 3-hydroxyacyl-[acyl-carrier-protein] dehydratase: fabZ (LW136_08655).
4) But-2-enoyl-[acyl-carrier protein] <=> Butyryl-[acp]. Butyryl-[acp] + NAD+ <=> But-2-enoyl-[acyl-carrier protein] + NADH + H+ (R04429, EC 1.3.1.9). Catalysed by enoyl-[acyl-carrier protein] reductase I: fabI (LW136_12650). Alternatively: Butyryl-[acp] + NADP+ <=> But-2-enoyl-[acyl-carrier protein] + NADPH + H+ (R04430, EC 1.3.1.10). Catalysed by enoyl-[acyl-carrier protein] reductase I: fabI.
5) Butyryl-[acp] + Malonyl-[acyl-carrier protein] => 3-Oxohexanoyl-[acp]. Butyryl-[acp] + Malonyl-[acyl-carrier protein] <=> 3-Oxohexanoyl-[acp] + CO2 + Acyl-carrier protein (R04952, EC 2.3.1.179, 2.3.1.41). Catalysed by 3-oxoacyl-[acyl-carrier-protein] synthase I: fabB, LW136_19380; 3-oxoacyl-[acyl-carrier-protein] synthase II: fabF, LW136_19395.
6) 3-Oxohexanoyl-[acp] <=> (3R)-3-Hydroxyhexanoyl-[acyl-carrier protein]. (3R)-3-Hydroxyhexanoyl-[acyl-carrier protein] + NADP+ <=> 3-Oxohexanoyl-[acp] + NADPH + H+ (R04953, EC 1.1.1.100). Catalysed by 3-oxoacyl-[acyl-carrier protein] reductase: LW136_05485, fabG.
7) (3R)-3-Hydroxyhexanoyl-[acyl-carrier protein] <=> trans-Hex-2-enoyl-[acp]. (3R)-3-Hydroxyhexanoyl-[acyl-carrier protein] <=> trans-Hex-2-enoyl-[acp] + H2O (R04954, EC 4.2.1.59). Catalysed by 3-hydroxyacyl-[acyl-carrier protein] dehydratase / trans-2-decenoyl-[acyl-carrier protein] isomerase: fabA; 3-hydroxyacyl-[acyl-carrier-protein] dehydratase: fabZ.
8) trans-Hex-2-enoyl-[acp] <=> Hexanoyl-[acp]. Hexanoyl-[acp] + NAD+ <=> trans-Hex-2-enoyl-[acp] + NADH + H+ (R04955, EC 1.3.1.9). Catalysed by enoyl-[acyl-carrier protein] reductase I: fabI. Alternatively: Hexanoyl-[acp] + NADP+ <=> trans-Hex-2-enoyl-[acp] + NADPH + H+ (R04956, EC 1.3.1.10). Catalysed by enoyl-[acyl-carrier protein] reductase I: fabI.
9) Hexanoyl-[acp] + Malonyl-[acyl-carrier protein] => 3-Oxooctanoyl-[acp]. Hexanoyl-[acp] + Malonyl-[acyl-carrier protein] <=> 3-Oxooctanoyl-[acp] + CO2 + Acyl-carrier protein (R04957, EC 2.3.1.179, 2.3.1.41). Catalysed by 3-oxoacyl-[acyl-carrier-protein] synthase I: fabB, LW136_19380; 3-oxoacyl-[acyl-carrier-protein] synthase II: fabF, LW136_19395.
10) 3-Oxooctanoyl-[acp] <=> (3R)-3-Hydroxyoctanoyl-[acyl-carrier protein]. (3R)-3-Hydroxyoctanoyl-[acyl-carrier protein] + NADP+ <=> 3-Oxooctanoyl-[acp] + NADPH + H+ (R04536, EC 1.1.1.100). Catalysed by 3-oxoacyl-[acyl-carrier protein] reductase: LW136_05485, fabG.
11) (3R)-3-Hydroxyoctanoyl-[acyl-carrier protein] <=> trans-Oct-2-enoyl-[acp]. (3R)-3-Hydroxyoctanoyl-[acyl-carrier protein] <=> trans-Oct-2-enoyl-[acp] + H2O (R04537, EC 4.2.1.59). Catalysed by 3-hydroxyacyl-[acyl-carrier protein] dehydratase / trans-2-decenoyl-[acyl-carrier protein] isomerase: fabA; 3-hydroxyacyl-[acyl-carrier-protein] dehydratase: fabZ.
12) trans-Oct-2-enoyl-[acp] <=> Octanoyl-[acp]. Octanoyl-[acp] + NAD+ <=> trans-Oct-2-enoyl-[acp] + NADH + H+ (R04958, EC 1.3.1.9). Catalysed by enoyl-[acyl-carrier protein] reductase I: fabI. Alternatively: Octanoyl-[acp] + NADP+ <=> trans-Oct-2-enoyl-[acp] + NADPH + H+ (R04959, EC 1.3.1.10). Catalysed by enoyl-[acyl-carrier protein] reductase I: fabI.
13) Octanoyl-[acp] + Malonyl-[acyl-carrier protein] => 3-Oxodecanoyl-[acp]. Octanoyl-[acp] + Malonyl-[acyl-carrier protein] <=> 3-Oxodecanoyl-[acp] + CO2 + Acyl-carrier protein (R04960, EC 2.3.1.179, 2.3.1.41). Catalysed by 3-oxoacyl-[acyl-carrier-protein] synthase I: fabB, LW136_19380; 3-oxoacyl-[acyl-carrier-protein] synthase II: fabF, LW136_19395.
14) 3-Oxodecanoyl-[acp] <=> (3R)-3-Hydroxydecanoyl-[acyl-carrier protein]. (3R)-3-Hydroxydecanoyl-[acyl-carrier protein] + NADP+ <=> 3-Oxodecanoyl-[acp] + NADPH (R04534, EC 1.1.1.100). Catalysed by 3-oxoacyl-[acyl-carrier protein] reductase: LW136_05485, fabG.
15) (3R)-3-Hydroxydecanoyl-[acyl-carrier protein] <=> trans-Dec-2-enoyl-[acp]. (3R)-3-Hydroxydecanoyl-[acyl-carrier protein] <=> trans-Dec-2-enoyl-[acp] + H2O (R04535, EC 4.2.1.59). Catalysed by 3-hydroxyacyl-[acyl-carrier protein] dehydratase / trans-2-decenoyl-[acyl-carrier protein] isomerase: fabA; 3-hydroxyacyl-[acyl-carrier-protein] dehydratase: fabZ.
16) trans-Dec-2-enoyl-[acp] <=> Decanoyl-[acp]. Decanoyl-[acp] + NAD+ <=> trans-Dec-2-enoyl-[acp] + NADH + H+ (R04961, EC 1.3.1.9). Catalysed by enoyl-[acyl-carrier protein] reductase I: fabI. Alternatively: Decanoyl-[acp] + NADP+ <=> trans-Dec-2-enoyl-[acp] + NADPH + H+ (R04962, EC 1.3.1.10). Catalysed by enoyl-[acyl-carrier protein] reductase I: fabI.
17) Decanoyl-[acp] + Malonyl-[acyl-carrier protein] => 3-Oxododecanoyl-[acp]. Decanoyl-[acp] + Malonyl-[acyl-carrier protein] <=> 3-Oxododecanoyl-[acp] + CO2 + Acyl-carrier protein (R04963, EC 2.3.1.179, 2.3.1.41). Catalysed by 3-oxoacyl-[acyl-carrier-protein] synthase I: fabB, LW136_19380; 3-oxoacyl-[acyl-carrier-protein] synthase II: fabF, LW136_19395.
18) 3-Oxododecanoyl-[acp] <=> (3R)-3-Hydroxydodecanoyl-[acyl-carrier protein]. (3R)-3-Hydroxydodecanoyl-[acyl-carrier protein] + NADP+ <=> 3-Oxododecanoyl-[acp] + NADPH + H+ (R04964, EC 1.1.1.100). Catalysed by 3-oxoacyl-[acyl-carrier protein] reductase: LW136_05485, fabG.
19) (3R)-3-Hydroxydodecanoyl-[acyl-carrier protein] <=> trans-Dodec-2-enoyl-[acp]. (3R)-3-Hydroxydodecanoyl-[acyl-carrier protein] <=> trans-Dodec-2-enoyl-[acp] + H2O (R04965, EC 4.2.1.59). Catalysed by 3-hydroxyacyl-[acyl-carrier protein] dehydratase / trans-2-decenoyl-[acyl-carrier protein] isomerase: fabA; 3-hydroxyacyl-[acyl-carrier-protein] dehydratase: fabZ.
20) trans-Dodec-2-enoyl-[acp] <=> Dodecanoyl-[acyl-carrier protein]. Dodecanoyl-[acyl-carrier protein] + NAD+ <=> trans-Dodec-2-enoyl-[acp] + NADH + H+ (R04724, EC 1.3.1.9). Catalysed by enoyl-[acyl-carrier protein] reductase I: fabI. Alternatively: Dodecanoyl-[acyl-carrier protein] + NADP+ <=> trans-Dodec-2-enoyl-[acp] + NADPH + H+ (R04725, EC 1.3.1.10). Catalysed by enoyl-[acyl-carrier protein] reductase I: fabI.
21) Dodecanoyl-[acyl-carrier protein] + Malonyl-[acyl-carrier protein] => 3-Oxotetradecanoyl-[acp]. Dodecanoyl-[acyl-carrier protein] + Malonyl-[acyl-carrier protein] <=> 3-Oxotetradecanoyl-[acp] + CO2 + Acyl-carrier protein (R04726, EC 2.3.1.179, 2.3.1.41). Catalysed by 3-oxoacyl-[acyl-carrier-protein] synthase I: fabB, LW136_19380; 3-oxoacyl-[acyl-carrier-protein] synthase II: fabF, LW136_19395.
22) 3-Oxotetradecanoyl-[acp] <=> (3R)-3-Hydroxytetradecanoyl-[acyl-carrier protein]. (3R)-3-Hydroxytetradecanoyl-[acyl-carrier protein] + NADP+ <=> 3-Oxotetradecanoyl-[acp] + NADPH + H+ (R04566, EC 1.1.1.100). Catalysed by 3-oxoacyl-[acyl-carrier protein] reductase: LW136_05485, fabG.
23) (3R)-3-Hydroxytetradecanoyl-[acyl-carrier protein] <=> trans-Tetradec-2-enoyl-[acp]. (3R)-3-Hydroxytetradecanoyl-[acyl-carrier protein] <=> trans-Tetradec-2-enoyl-[acp] + H2O (R04568, EC 4.2.1.59). Catalysed by 3-hydroxyacyl-[acyl-carrier protein] dehydratase / trans-2-decenoyl-[acyl-carrier protein] isomerase: fabA; 3-hydroxyacyl-[acyl-carrier-protein] dehydratase: fabZ.
24) trans-Tetradec-2-enoyl-[acp] <=> Tetradecanoyl-[acp]. Tetradecanoyl-[acp] + NAD+ <=> trans-Tetradec-2-enoyl-[acp] + NADH + H+ (R04966, EC 1.3.1.9). Catalysed by enoyl-[acyl-carrier protein] reductase I: fabI. Alternatively: Tetradecanoyl-[acp] + NADP+ <=> trans-Tetradec-2-enoyl-[acp] + NADPH + H+ (R04967, EC 1.3.1.10). Catalysed by enoyl-[acyl-carrier protein] reductase I: fabI.
25) Tetradecanoyl-[acp] + Malonyl-[acyl-carrier protein] => 3-Oxohexadecanoyl-[acp]. Tetradecanoyl-[acp] + Malonyl-[acyl-carrier protein] <=> 3-Oxohexadecanoyl-[acp] + CO2 + Acyl-carrier protein (R04968, EC 2.3.1.179, 2.3.1.41). Catalysed by 3-oxoacyl-[acyl-carrier-protein] synthase I: fabB, LW136_19380; 3-oxoacyl-[acyl-carrier-protein] synthase II: fabF, LW136_19395.
26) 3-Oxohexadecanoyl-[acp] <=> (3R)-3-Hydroxypalmitoyl-[acyl-carrier protein]. (3R)-3-Hydroxypalmitoyl-[acyl-carrier protein] + NADP+ <=> 3-Oxohexadecanoyl-[acp] + NADPH + H+ (R04543, EC 1.1.1.100). Catalysed by 3-oxoacyl-[acyl-carrier protein] reductase: LW136_05485, fabG.
27) (3R)-3-Hydroxypalmitoyl-[acyl-carrier protein] <=> trans-Hexadec-2-enoyl-[acp]. (3R)-3-Hydroxypalmitoyl-[acyl-carrier protein] <=> trans-Hexadec-2-enoyl-[acp] + H2O (R04544, EC 4.2.1.59). Catalysed by 3-hydroxyacyl-[acyl-carrier protein] dehydratase / trans-2-decenoyl-[acyl-carrier protein] isomerase: fabA; 3-hydroxyacyl-[acyl-carrier-protein] dehydratase: fabZ.
28) trans-Hexadec-2-enoyl-[acp] <=> Hexadecanoyl-[acp]. Hexadecanoyl-[acp] + NAD+ <=> trans-Hexadec-2-enoyl-[acp] + NADH + H+ (R04969, EC 1.3.1.9). Catalysed by enoyl-[acyl-carrier protein] reductase I: fabI. Alternatively: Hexadecanoyl-[acp] + NADP+ <=> trans-Hexadec-2-enoyl-[acp] + NADPH + H+ (R04970, EC 1.3.1.10). Catalysed by enoyl-[acyl-carrier protein] reductase I: fabI.

Reaction sequence 2 (genes listed for only part of it):
1) Acetyl-CoA <=> Malonyl-CoA. ATP + Acetyl-CoA + HCO3- <=> ADP + Orthophosphate + Malonyl-CoA (R00742, EC 6.4.1.2). Catalysed by acetyl-CoA carboxylase, biotin carboxylase subunit: accC (LW136_04875); acetyl-CoA carboxylase carboxyl transferase subunit alpha: LW136_08680; acetyl-CoA carboxylase carboxyl transferase subunit beta: accD (LW136_10140); acetyl-CoA carboxylase biotin carboxyl carrier protein: accB (LW136_04880).
2) Malonyl-CoA => Malonyl-[acyl-carrier protein]. Malonyl-CoA + Acyl-carrier protein <=> CoA + Malonyl-[acyl-carrier protein] (R01626, EC 2.3.1.39). Catalysed by [acyl-carrier-protein] S-malonyltransferase: fabD (LW136_14740).
3) From the substrate of step 1: Acetyl-CoA => Acetyl-[acyl-carrier protein]. Reaction R01624. No gene is listed for this step.
4) Acetyl-[acyl-carrier protein] + Malonyl-[acyl-carrier protein] => Acetoacetyl-[acp]. Reaction R04355 (fabB, LW136_19380, fabF, LW136_19395), as in step 1 of reaction sequence 1.

Further reactions:
Hexadecanoic acid => Palmitoyl-CoA. ATP + Hexadecanoic acid + CoA <=> AMP + Palmitoyl-CoA + Diphosphate (R01280, EC 6.2.1.3). Catalysed by long-chain-fatty-acid---CoA ligase: fadD2 (LW136_06455), fadD1 (LW136_06460), LW136_21830.
Acyl-[acyl-carrier protein] + Malonyl-[acyl-carrier protein] => 3-Oxoacyl-[acyl-carrier protein]. Acyl-[acyl-carrier protein] + Malonyl-[acyl-carrier protein] <=> 3-Oxoacyl-[acyl-carrier protein] + CO2 + Acyl-carrier protein (R02768, EC 2.3.1.179, 2.3.1.41). Catalysed by 3-oxoacyl-[acyl-carrier-protein] synthase I: fabB, LW136_19380; 3-oxoacyl-[acyl-carrier-protein] synthase II: fabF, LW136_19395.
3-Oxoacyl-[acyl-carrier protein] <=> (3R)-3-Hydroxyacyl-[acyl-carrier protein]. (3R)-3-Hydroxyacyl-[acyl-carrier protein] + NADP+ <=> 3-Oxoacyl-[acyl-carrier protein] + NADPH + H+ (R02767, EC 1.1.1.100). Catalysed by 3-oxoacyl-[acyl-carrier protein] reductase: LW136_05485, fabG.
(3R)-3-Hydroxyacyl-[acyl-carrier protein] <=> trans-2,3-Dehydroacyl-[acyl-carrier protein]. (3R)-3-Hydroxyacyl-[acyl-carrier protein] <=> trans-2,3-Dehydroacyl-[acyl-carrier protein] + H2O (R10208, EC 4.2.1.59). Catalysed by 3-hydroxyacyl-[acyl-carrier protein] dehydratase / trans-2-decenoyl-[acyl-carrier protein] isomerase: fabA; 3-hydroxyacyl-[acyl-carrier-protein] dehydratase: fabZ.
trans-2,3-Dehydroacyl-[acyl-carrier protein] <=> Acyl-[acyl-carrier protein]. Acyl-[acyl-carrier protein] + NAD+ <=> trans-2,3-Dehydroacyl-[acyl-carrier protein] + NADH + H+ (R01403, EC 1.3.1.9). Catalysed by enoyl-[acyl-carrier protein] reductase I: fabI.
trans-2,3-Dehydroacyl-[acyl-carrier protein] <=> Acyl-[acyl-carrier protein]. Acyl-[acyl-carrier protein] + NADP+ <=> trans-2,3-Dehydroacyl-[acyl-carrier protein] + NADPH + H+ (R01404, EC 1.3.1.10). Catalysed by enoyl-[acyl-carrier protein] reductase I: fabI.
Hexadecanoyl-[acp] + Malonyl-[acyl-carrier protein] => 3-Oxostearoyl-[acp]. Hexadecanoyl-[acp] + Malonyl-[acyl-carrier protein] <=> 3-Oxostearoyl-[acp] + Acyl-carrier protein + CO2 (R07762, EC 2.3.1.179, 2.3.1.41). Catalysed by 3-oxoacyl-[acyl-carrier-protein] synthase I: fabB, LW136_19380; 3-oxoacyl-[acyl-carrier-protein] synthase II: fabF, LW136_19395.
3-Oxostearoyl-[acp] <=> (3R)-3-Hydroxyoctadecanoyl-[acyl-carrier protein]. 3-Oxostearoyl-[acp] + NADPH + H+ <=> (3R)-3-Hydroxyoctadecanoyl-[acyl-carrier protein] + NADP+ (R07763, EC 1.1.1.100). Catalysed by 3-oxoacyl-[acyl-carrier protein] reductase: LW136_05485, fabG.
(3R)-3-Hydroxyoctadecanoyl-[acyl-carrier protein] <=> (2E)-Octadecenoyl-[acp]. (3R)-3-Hydroxyoctadecanoyl-[acyl-carrier protein] <=> (2E)-Octadecenoyl-[acp] + H2O (R07764, EC 2.3.1.-, 4.2.1.-). Catalysed by 3-hydroxyacyl-[acyl-carrier-protein] dehydratase: fabZ.
(2E)-Octadecenoyl-[acp] <=> Octadecanoyl-[acyl-carrier protein]. (2E)-Octadecenoyl-[acp] + NADH + H+ <=> Octadecanoyl-[acyl-carrier protein] + NAD+ (R07765, EC 1.3.1.9). Catalysed by enoyl-[acyl-carrier protein] reductase I: fabI.
trans-Dec-2-enoyl-[acp] <=> cis-Dec-3-enoyl-[acp] (R07639, EC 5.3.3.14). Catalysed by 3-hydroxyacyl-[acyl-carrier protein] dehydratase / trans-2-decenoyl-[acyl-carrier protein] isomerase: fabA.
Long-chain fatty acid => Long-chain acyl-CoA. ATP + Long-chain fatty acid + CoA <=> AMP + Diphosphate + Long-chain acyl-CoA (R00390, EC 6.2.1.3). Catalysed by long-chain-fatty-acid---CoA ligase: fadD2, fadD1, LW136_21830.

Other genes on the map:
LW136_08330: acyl carrier protein [K02078]
acpP (LW136_14730): acyl carrier protein [K02078]
LW136_19320: phosphopantetheine-binding protein [K02078]
LW136_19325: acyl carrier protein [K02078]

Name of this pathway: Fatty acid biosynthesis - Stutzerimonas kunmingensis
KEGG pathway pkg00061
Class: Metabolism > Lipid metabolism

Modules complete in this genome:
beta-Oxidation, acyl-CoA synthesis (M00086)
Fatty acid biosynthesis, elongation (M00083)
